Archaeal ribosomal proteins in Vescimonas fastidiosa MM35

Genome GCF_018326305.1 (Clostridia); 3 of 33 orthologous groups present.

- Rpl7Ae, Ribosomal protein L7Ae (RNA K-turn-binding protein) (COG1358): KI236_RS09215 (WP_212821354.1, 202 aa), KI236_RS10660 (WP_212821731.1, 82 aa)
- RPL14A, Ribosomal protein L14E/L6E/L27E (COG2163): KI236_RS09600 (WP_212821488.1, 95 aa)
- RPS27A, Ribosomal protein S27E (COG2051): KI236_RS04380 (WP_212819644.1, 84 aa)
Not found in this genome: RPP1A (COG2058), RPL13 (COG4352), RPL15A (COG1632), RPL18A (COG1727), RPL19A (COG2147), RPL20A (COG2157), RPL21A (COG2139), RPL24A (COG2075), RPL30E (COG1911), RPL31A (COG2097), Rpl32e (COG1717), RPL34A (COG2174), Rpl35A (COG2451), RPL43A (COG1997), RPL37A (COG2126), RPL39 (COG2167), RPL40A (COG1552), RPL42A (COG1631), RPS3A (COG1890), RPS4A (COG1471), RPS6A (COG2125), RPS8A (COG2007), RPS17A (COG1383), RPS19A (COG2238), RPS24A (COG2004), RPS25 (COG4901), RPS26B (COG4830), RPS27ae (COG1998), RPS28A (COG2053), RPS30 (COG4919)
